Phytoene biosynthesis in Absidia repens

Class: Carotenoid biosynthesis. Proteins placed by automatic annotation (unreviewed entries).

Sub-pathway: all-trans-phytoene from geranylgeranyl diphosphate
Step 1 of 1: 15-cis-phytoene synthase (EC 2.5.1.32); lycopene beta-cyclase (EC 5.5.1.19). Genes: BCR42DRAFT_363009 (A0A1X2IZU6)
  2 (2E,6E,10E)-geranylgeranyl diphosphate = 15-cis-phytoene + 2 diphosphate [RHEA:34475]
  all-trans-lycopene = gamma-carotene [RHEA:32219]
  gamma-carotene = all-trans-beta-carotene [RHEA:32239]
